Carbon metabolism in Saccharomyces cerevisiae S288C (part 1 of 2)
Subsystem of ecMitoYeast_batch_w_carriers (mitoYeast-GEM), a genome-scale metabolic model of Saccharomyces cerevisiae S288C. It holds 233 reactions and 107 genes.

- acetate [mitochondrion] + ATP [mitochondrion] + coenzyme A [mitochondrion] + 4.4516e-06 holo_prot_Q01574 [mitochondrial membrane] -> acetyl-CoA [mitochondrion] + AMP [mitochondrion] + diphosphate [mitochondrion]. acetyl-CoA synthetase (No1), encoded by ACS1 [YAL054C].
- acetyl-CoA + H2O + oxaloacetate -> pmet_r_0300 in the mitochondrion. citrate synthase (arm), encoded by CIT1 [YNR001C] or CIT3 [YPR001W].
- 1.9659e-06 holo_prot_P00890 + pmet_r_0300 -> citrate + coenzyme A + H+ in the mitochondrion. citrate synthase (No1), encoded by CIT1 [YNR001C].
- citrate + 1.9384e-06 holo_prot_P19414 -> cis-aconitate + H2O in the mitochondrion. citrate to cis-aconitate(3-) (No1), encoded by ACO1 [YLR304C].
- cis-aconitate + H2O + 1.9384e-06 holo_prot_P19414 -> isocitrate in the mitochondrion. cis-aconitate(3-) to isocitrate (No1), encoded by ACO1 [YLR304C].
- isocitrate + NAD + 9.2593e-06 holo_prot_P28241 + 9.2593e-06 holo_prot_P28834 -> 2-oxoglutarate + carbon dioxide + NADH in the mitochondrion. isocitrate dehydrogenase (NAD+) (No1), encoded by IDH1 [YNL037C] and IDH2 [YOR136W].
- 2-oxoglutarate + L-alanine + 4.5612e-05 holo_prot_P52893 -> L-glutamate + pyruvate in the mitochondrion. L-alanine transaminase (No1), encoded by ALT1 [YLR089C].
- L-glutamate + oxaloacetate + 4.8393e-07 holo_prot_Q01802 -> 2-oxoglutarate + L-aspartate in the mitochondrion. aspartate transaminase (No1), encoded by AAT1 [YKL106W].
- 2-oxoglutarate + erythro-4-hydroxy-L-glutamic acid + 8.6266e-07 holo_prot_Q01802 -> 4-hydroxy-2-oxoglutarate + L-glutamate in the mitochondrion. L-erythro-4-hydroxyglutamate:2-oxoglutarate aminotransferase (No1), encoded by AAT1 [YKL106W].
- L-glutamate + pyruvate + 3.215e-05 holo_prot_P52893 -> 2-oxoglutarate + L-alanine in the mitochondrion. L-alanine transaminase (reversible) (No1), encoded by ALT1 [YLR089C].
- 2-oxoglutarate + H+ + lipoamide + 4.996e-06 holo_prot_P19262 + 4.996e-06 holo_prot_P09624 + 4.996e-06 holo_prot_P20967 -> carbon dioxide + S(8)-succinyldihydrolipoamide in the mitochondrion. oxoglutarate dehydrogenase (lipoamide) (No1), encoded by KGD2 [YDR148C] and LPD1 [YFL018C] and KGD1 [YIL125W].
- coenzyme A + S(8)-succinyldihydrolipoamide + 4.996e-06 holo_prot_P19262 + 4.996e-06 holo_prot_P09624 + 4.996e-06 holo_prot_P20967 -> dihydrolipoamide + succinyl-CoA in the mitochondrion. oxoglutarate dehydrogenase (dihydrolipoamide S-succinyltransferase) (No1), encoded by KGD2 [YDR148C] and LPD1 [YFL018C] and KGD1 [YIL125W].
- dihydrolipoamide + NAD -> pmet_r_0505 in the mitochondrion. glycine-cleavage complex (lipoamide) (arm), encoded by (GCV3 [YAL044C] and GCV1 [YDR019C] and LPD1 [YFL018C] and GCV2 [YMR189W]) or (KGD2 [YDR148C] and LPD1 [YFL018C] and KGD1 [YIL125W]).
- 3.0899e-07 holo_prot_P39726 + 3.0899e-07 holo_prot_P09624 + 3.0899e-07 holo_prot_P48015 + 3.0899e-07 holo_prot_P49095 + pmet_r_0505 -> H+ + lipoamide + NADH in the mitochondrion. glycine-cleavage complex (lipoamide) (No1), encoded by GCV3 [YAL044C] and GCV1 [YDR019C] and LPD1 [YFL018C] and GCV2 [YMR189W].
- H+ + L-glycine + lipoamide + 4.2801e-07 holo_prot_P39726 + 4.2801e-07 holo_prot_P09624 + 4.2801e-07 holo_prot_P48015 + 4.2801e-07 holo_prot_P49095 -> carbon dioxide + S(8)-aminomethyldihydrolipoamide in the mitochondrion. glycine-cleavage complex (lipoamide) (No1), encoded by GCV3 [YAL044C] and GCV1 [YDR019C] and LPD1 [YFL018C] and GCV2 [YMR189W].
- S(8)-aminomethyldihydrolipoamide + THF + 1.6898e-07 holo_prot_P39726 + 1.6898e-07 holo_prot_P09624 + 1.6898e-07 holo_prot_P48015 + 1.6898e-07 holo_prot_P49095 -> 5,10-methylenetetrahydrofolate + ammonium + dihydrolipoamide in the mitochondrion. glycine-cleavage system (lipoamide) (No1), encoded by GCV3 [YAL044C] and GCV1 [YDR019C] and LPD1 [YFL018C] and GCV2 [YMR189W].
- 5,10-methylenetetrahydrofolate + H2O + L-glycine + 1.7581e-05 holo_prot_P37292 -> L-serine + THF in the mitochondrion. glycine hydroxymethyltransferase (reversible) (No1), encoded by SHM1 [YBR263W].
- L-serine + THF + 1.8519e-05 holo_prot_P37292 -> 5,10-methylenetetrahydrofolate + H2O + L-glycine in the mitochondrion. glycine hydroxymethyltransferase (No1), encoded by SHM1 [YBR263W].
- L-glycine + NAD + THF + 1.6898e-07 holo_prot_P39726 + 1.6898e-07 holo_prot_P09624 + 1.6898e-07 holo_prot_P48015 + 1.6898e-07 holo_prot_P49095 -> 5,10-methylenetetrahydrofolate + ammonium + carbon dioxide + NADH in the mitochondrion. glycine cleavage system (No1), encoded by GCV3 [YAL044C] and GCV1 [YDR019C] and LPD1 [YFL018C] and GCV2 [YMR189W].
- H+ + L-glycine + lipoylprotein + 1.6898e-07 holo_prot_P39726 + 1.6898e-07 holo_prot_P09624 + 1.6898e-07 holo_prot_P48015 + 1.6898e-07 holo_prot_P49095 -> carbon dioxide + S(8)-aminomethyldihydrolipoylprotein in the mitochondrion. glycine-cleavage complex (lipoylprotein) (No1), encoded by GCV3 [YAL044C] and GCV1 [YDR019C] and LPD1 [YFL018C] and GCV2 [YMR189W].
- S(8)-aminomethyldihydrolipoylprotein + THF + 1.6898e-07 holo_prot_P39726 + 1.6898e-07 holo_prot_P09624 + 1.6898e-07 holo_prot_P48015 + 1.6898e-07 holo_prot_P49095 -> 5,10-methylenetetrahydrofolate + ammonium + dihydrolipoylprotein in the mitochondrion. glycine-cleavage complex (lipoylprotein) (No1), encoded by GCV3 [YAL044C] and GCV1 [YDR019C] and LPD1 [YFL018C] and GCV2 [YMR189W].
- dihydrolipoylprotein + NAD + 1.6898e-07 holo_prot_P39726 + 1.6898e-07 holo_prot_P09624 + 1.6898e-07 holo_prot_P48015 + 1.6898e-07 holo_prot_P49095 -> H+ + lipoylprotein + NADH in the mitochondrion. glycine-cleavage complex (lipoylprotein) (No1), encoded by GCV3 [YAL044C] and GCV1 [YDR019C] and LPD1 [YFL018C] and GCV2 [YMR189W].
- 9.992e-06 holo_prot_P19262 + 9.992e-06 holo_prot_P09624 + 9.992e-06 holo_prot_P20967 + pmet_r_0505 -> H+ + lipoamide + NADH in the mitochondrion. glycine-cleavage complex (lipoamide) (No2), encoded by KGD2 [YDR148C] and LPD1 [YFL018C] and KGD1 [YIL125W].
- ADP + phosphate + succinyl-CoA + 1.382e-06 holo_prot_P53312 + 1.382e-06 holo_prot_P53598 -> ATP + coenzyme A + succinate in the mitochondrion. succinate-CoA ligase (ADP-forming) (No1), encoded by LSC2 [YGR244C] and LSC1 [YOR142W].
- succinate [mitochondrion] + ubiquinone-6 [mitochondrial membrane] -> pmet_r_1021 [mitochondrion]. succinate dehydrogenase (ubiquinone-6) (arm), encoded by (SDH4 [YDR178W] and SDH9 [YJL045W] and SDH3 [YKL141W] and SDH2 [YLL041C]) or (SDH4 [YDR178W] and SDH3 [YKL141W] and SDH1 [YKL148C] and SDH2 [YLL041C]) or (SHH4 [YLR164W] and SDH9 [YJL045W] and SDH3 [YKL141W] and SDH2 [YLL041C]).
- 1.6633e-06 holo_prot_P21801 [mitochondrial membrane] + 1.6633e-06 holo_prot_P33421 [mitochondrial membrane] + 1.6633e-06 holo_prot_P37298 [mitochondrial membrane] + 1.6633e-06 holo_prot_P47052 [mitochondrial membrane] + pmet_r_1021 [mitochondrion] -> fumarate [mitochondrion] + ubiquinol-6 [mitochondrial membrane]. succinate dehydrogenase (ubiquinone-6) (No1), encoded by SDH4 [YDR178W] and SDH9 [YJL045W] and SDH3 [YKL141W] and SDH2 [YLL041C].
- fumarate + H2O + 2.6838e-07 holo_prot_P08417 -> (S)-malate in the mitochondrion. fumarase (No1), encoded by FUM1 [YPL262W].
- (S)-malate + NAD + 1.4589e-06 holo_prot_P17505 -> H+ + NADH + oxaloacetate in the mitochondrion. malate dehydrogenase (No1), encoded by MDH1 [YKL085W].
- H2O + oxaloacetate + propionyl-CoA + 1.9659e-06 holo_prot_P43635 -> 2-methylcitrate + coenzyme A + H+ in the mitochondrion. 2-methylcitrate synthase (No1), encoded by CIT3 [YPR001W].
- H+ + NADH + oxaloacetate + 1.4589e-06 holo_prot_P17505 -> (S)-malate + NAD in the mitochondrion. malate dehydrogenase (reversible) (No1), encoded by MDH1 [YKL085W].
- (S)-malate + NAD + 2.073e-06 holo_prot_P36013 -> carbon dioxide + NADH + pyruvate in the mitochondrion. malic enzyme (NAD) (No1), encoded by MAE1 [YKL029C].
- coenzyme A + NAD + pyruvate + 3.9739e-06 holo_prot_P12695 + 3.9739e-06 holo_prot_P09624 + 3.9739e-06 holo_prot_P16387 + 3.9739e-06 holo_prot_P16451 + 3.9739e-06 holo_prot_P32473 -> acetyl-CoA + carbon dioxide + NADH in the mitochondrion. pyruvate dehydrogenase (No1), encoded by PDB1 [YBR221C] and PDA1 [YER178W] and LPD1 [YFL018C] and PDX1 [YGR193C] and LAT1 [YNL071W].
- (S)-malate + NADP(+) + 2.073e-06 holo_prot_P36013 -> carbon dioxide + NADPH + pyruvate in the mitochondrion. malic enzyme (NADP) (No1), encoded by MAE1 [YKL029C].
- (S)-malate + 2.6838e-07 holo_prot_P08417 -> fumarate + H2O in the mitochondrion. fumarase (reversible) (No1), encoded by FUM1 [YPL262W].
- fumarate [mitochondrion] + ubiquinol-6 [mitochondrial membrane] -> pmet_r_1021_REV [mitochondrion]. succinate dehydrogenase (ubiquinone-6) (reversible) (arm), encoded by (SDH4 [YDR178W] and SDH9 [YJL045W] and SDH3 [YKL141W] and SDH2 [YLL041C]) or (SDH4 [YDR178W] and SDH3 [YKL141W] and SDH1 [YKL148C] and SDH2 [YLL041C]) or (SHH4 [YLR164W] and SDH9 [YJL045W] and SDH3 [YKL141W] and SDH2 [YLL041C]).
- 3.4897e-06 holo_prot_P21801 [mitochondrial membrane] + 3.4897e-06 holo_prot_P33421 [mitochondrial membrane] + 3.4897e-06 holo_prot_P37298 [mitochondrial membrane] + 3.4897e-06 holo_prot_P47052 [mitochondrial membrane] + pmet_r_1021_REV [mitochondrion] -> succinate [mitochondrion] + ubiquinone-6 [mitochondrial membrane]. succinate dehydrogenase (ubiquinone-6) (reversible) (No1), encoded by SDH4 [YDR178W] and SDH9 [YJL045W] and SDH3 [YKL141W] and SDH2 [YLL041C].
- 3.4897e-06 holo_prot_P21801 [mitochondrial membrane] + 3.4897e-06 holo_prot_P33421 [mitochondrial membrane] + 3.4897e-06 holo_prot_P37298 [mitochondrial membrane] + 3.4897e-06 holo_prot_Q00711 [mitochondrial membrane] + pmet_r_1021_REV [mitochondrion] -> succinate [mitochondrion] + ubiquinone-6 [mitochondrial membrane]. succinate dehydrogenase (ubiquinone-6) (reversible) (No2), encoded by SDH4 [YDR178W] and SDH3 [YKL141W] and SDH1 [YKL148C] and SDH2 [YLL041C].
- 3.4897e-06 holo_prot_P21801 [mitochondrial membrane] + 3.4897e-06 holo_prot_P33421 [mitochondrial membrane] + 3.4897e-06 holo_prot_P47052 [mitochondrial membrane] + 3.4897e-06 holo_prot_Q06236 [mitochondrial membrane] + pmet_r_1021_REV [mitochondrion] -> succinate [mitochondrion] + ubiquinone-6 [mitochondrial membrane]. succinate dehydrogenase (ubiquinone-6) (reversible) (No3), encoded by SHH4 [YLR164W] and SDH9 [YJL045W] and SDH3 [YKL141W] and SDH2 [YLL041C].
- 1.6633e-06 holo_prot_P21801 [mitochondrial membrane] + 1.6633e-06 holo_prot_P33421 [mitochondrial membrane] + 1.6633e-06 holo_prot_P37298 [mitochondrial membrane] + 1.6633e-06 holo_prot_Q00711 [mitochondrial membrane] + pmet_r_1021 [mitochondrion] -> fumarate [mitochondrion] + ubiquinol-6 [mitochondrial membrane]. succinate dehydrogenase (ubiquinone-6) (No2), encoded by SDH4 [YDR178W] and SDH3 [YKL141W] and SDH1 [YKL148C] and SDH2 [YLL041C].
- 1.6633e-06 holo_prot_P21801 [mitochondrial membrane] + 1.6633e-06 holo_prot_P33421 [mitochondrial membrane] + 1.6633e-06 holo_prot_P47052 [mitochondrial membrane] + 1.6633e-06 holo_prot_Q06236 [mitochondrial membrane] + pmet_r_1021 [mitochondrion] -> fumarate [mitochondrion] + ubiquinol-6 [mitochondrial membrane]. succinate dehydrogenase (ubiquinone-6) (No3), encoded by SHH4 [YLR164W] and SDH9 [YJL045W] and SDH3 [YKL141W] and SDH2 [YLL041C].
- isocitrate + NADP(+) + 9.9206e-06 holo_prot_P21954 -> 2-oxoglutarate + carbon dioxide + NADPH in the mitochondrion. isocitrate dehydrogenase (No1), encoded by IDP1 [YDL066W].
- isocitrate + 1.9384e-06 holo_prot_P19414 -> cis-aconitate + H2O in the mitochondrion. cis-aconitate(3-) to isocitrate (reversible) (No1), encoded by ACO1 [YLR304C].
- cis-aconitate + H2O + 1.9384e-06 holo_prot_P19414 -> citrate in the mitochondrion. citrate to cis-aconitate(3-) (reversible) (No1), encoded by ACO1 [YLR304C].
- 1.9659e-06 holo_prot_P43635 + pmet_r_0300 -> citrate + coenzyme A + H+ in the mitochondrion. citrate synthase (No2), encoded by CIT3 [YPR001W].
- acetate [nucleus] + ATP [nucleus] + coenzyme A [nucleus] + 4.4516e-06 holo_prot_P52910 [cytoplasm] -> acetyl-CoA [nucleus] + AMP [nucleus] + diphosphate [nucleus]. acetyl-CoA synthetase nuclear (No1), encoded by ACS2 [YLR153C].
- 2-methylbutanal + H+ + NADH -> pmet_r_0166 in the cytoplasm. aldehyde dehydrogenase (2-methylbutanol, NAD) (arm), encoded by ADH5 [YBR145W] or SFA1 [YDL168W] or ADH1 [YOL086C].
- 3.1281e-05 holo_prot_P38113 + pmet_r_0166 -> 2-methylbutanol + NAD in the cytoplasm. aldehyde dehydrogenase (2-methylbutanol, NAD) (No1), encoded by ADH5 [YBR145W].
- 8.0515e-06 holo_prot_P32771 + pmet_r_0166 -> 2-methylbutanol + NAD in the cytoplasm. aldehyde dehydrogenase (2-methylbutanol, NAD) (No2), encoded by SFA1 [YDL168W].
- 3.0864e-07 holo_prot_P00330 + pmet_r_0166 -> 2-methylbutanol + NAD in the cytoplasm. aldehyde dehydrogenase (2-methylbutanol, NAD) (No3), encoded by ADH1 [YOL086C].
- H+ + NADH + phenylacetaldehyde -> pmet_r_0169 in the cytoplasm. aldehyde dehydrogenase (2-phenylethanol, NAD) (arm), encoded by ADH5 [YBR145W] or SFA1 [YDL168W] or ADH1 [YOL086C].
- 3.1281e-05 holo_prot_P38113 + pmet_r_0169 -> 2-phenylethanol + NAD in the cytoplasm. aldehyde dehydrogenase (2-phenylethanol, NAD) (No1), encoded by ADH5 [YBR145W].
- 8.0515e-06 holo_prot_P32771 + pmet_r_0169 -> 2-phenylethanol + NAD in the cytoplasm. aldehyde dehydrogenase (2-phenylethanol, NAD) (No2), encoded by SFA1 [YDL168W].
- 3.0864e-07 holo_prot_P00330 + pmet_r_0169 -> 2-phenylethanol + NAD in the cytoplasm. aldehyde dehydrogenase (2-phenylethanol, NAD) (No3), encoded by ADH1 [YOL086C].
- 3-methylbutanal + H+ + NADH -> pmet_r_0179 in the cytoplasm. aldehyde dehydrogenase (isoamyl alcohol, NAD) (arm), encoded by ADH5 [YBR145W] or SFA1 [YDL168W] or ADH1 [YOL086C].
- 3.1281e-05 holo_prot_P38113 + pmet_r_0179 -> isoamylol + NAD in the cytoplasm. aldehyde dehydrogenase (isoamyl alcohol, NAD) (No1), encoded by ADH5 [YBR145W].
- 8.0515e-06 holo_prot_P32771 + pmet_r_0179 -> isoamylol + NAD in the cytoplasm. aldehyde dehydrogenase (isoamyl alcohol, NAD) (No2), encoded by SFA1 [YDL168W].
- 3.0864e-07 holo_prot_P00330 + pmet_r_0179 -> isoamylol + NAD in the cytoplasm. aldehyde dehydrogenase (isoamyl alcohol, NAD) (No3), encoded by ADH1 [YOL086C].
- H+ + isobutyraldehyde + NADH -> pmet_r_0182 in the cytoplasm. aldehyde dehydrogenase (isobutyl alcohol, NAD) (arm), encoded by ADH5 [YBR145W] or SFA1 [YDL168W] or ADH1 [YOL086C].
- 3.1281e-05 holo_prot_P38113 + pmet_r_0182 -> isobutanol + NAD in the cytoplasm. aldehyde dehydrogenase (isobutyl alcohol, NAD) (No1), encoded by ADH5 [YBR145W].
- 8.0515e-06 holo_prot_P32771 + pmet_r_0182 -> isobutanol + NAD in the cytoplasm. aldehyde dehydrogenase (isobutyl alcohol, NAD) (No2), encoded by SFA1 [YDL168W].
- 3.0864e-07 holo_prot_P00330 + pmet_r_0182 -> isobutanol + NAD in the cytoplasm. aldehyde dehydrogenase (isobutyl alcohol, NAD) (No3), encoded by ADH1 [YOL086C].
- H+ + indol-3-ylacetaldehyde + NADH -> pmet_r_0186 in the cytoplasm. aldehyde dehydrogenase (tryptophol, NAD) (arm), encoded by ADH5 [YBR145W] or SFA1 [YDL168W] or ADH1 [YOL086C].
- 3.1281e-05 holo_prot_P38113 + pmet_r_0186 -> NAD + tryptophol in the cytoplasm. aldehyde dehydrogenase (tryptophol, NAD) (No1), encoded by ADH5 [YBR145W].
- 8.0515e-06 holo_prot_P32771 + pmet_r_0186 -> NAD + tryptophol in the cytoplasm. aldehyde dehydrogenase (tryptophol, NAD) (No2), encoded by SFA1 [YDL168W].
- 3.0864e-07 holo_prot_P00330 + pmet_r_0186 -> NAD + tryptophol in the cytoplasm. aldehyde dehydrogenase (tryptophol, NAD) (No3), encoded by ADH1 [YOL086C].
- 2 hydrogen peroxide + 3.268e-10 holo_prot_P06115 -> 2 H2O + oxygen in the cytoplasm. catalase (No1), encoded by CTT1 [YGR088W].
- 2 hydrogen peroxide [peroxisome] + 3.268e-10 holo_prot_P15202 [cytoplasm] -> 2 H2O [peroxisome] + oxygen [peroxisome]. catalase (No1), encoded by CTA1 [YDR256C].
- hydrogen sulfide + O-acetyl-L-serine -> pmet_r_0312 in the cytoplasm. cysteine synthase (arm), encoded by MET17 [YLR303W] or MCY1 [YGR012W].
- 1.1973e-06 holo_prot_P06106 + pmet_r_0312 -> acetate + H+ + L-cysteine in the cytoplasm. cysteine synthase (No1), encoded by MET17 [YLR303W].
- acetate + ATP + coenzyme A -> pmet_r_0112 in the cytoplasm. acetyl-CoA synthetase (arm), encoded by ACS1 [YAL054C] or ACS2 [YLR153C].
- 4.4516e-06 holo_prot_Q01574 + pmet_r_0112 -> acetyl-CoA + AMP + diphosphate in the cytoplasm. acetyl-CoA synthetase (No1), encoded by ACS1 [YAL054C].
- 2 acetyl-CoA + 3.0864e-07 holo_prot_P41338 -> acetoacetyl-CoA + coenzyme A in the cytoplasm. acetyl-CoA C-acetyltransferase (No1), encoded by ERG10 [YPL028W].
- acetoacetyl-CoA + coenzyme A + 5.5556e-11 holo_prot_P41338 -> 2 acetyl-CoA in the cytoplasm. acetyl-CoA C-acetyltransferase (reversible) (No1), encoded by ERG10 [YPL028W].
- acetyl-CoA + glyoxylate + H2O -> pmet_r_0716 in the cytoplasm. malate synthase (arm), encoded by DAL7 [YIR031C] or MLS1 [YNL117W].
- 1.4468e-05 holo_prot_P21826 + pmet_r_0716 -> (S)-malate + coenzyme A + H+ in the cytoplasm. malate synthase (No1), encoded by DAL7 [YIR031C].
- (S)-malate + NAD + 1.5432e-05 holo_prot_P22133 -> H+ + NADH + oxaloacetate in the cytoplasm. malate dehydrogenase, cytoplasmic (No1), encoded by MDH2 [YOL126C].
- ATP + oxaloacetate + 4.4803e-06 holo_prot_P10963 -> ADP + carbon dioxide + phosphoenolpyruvate in the cytoplasm. phosphoenolpyruvate carboxykinase (No1), encoded by PCK1 [YKR097W].
- ADP + H+ + phosphoenolpyruvate -> pmet_r_0962 in the cytoplasm. pyruvate kinase (arm), encoded by CDC19 [YAL038W] or PYK2 [YOR347C].
- 1.1973e-06 holo_prot_P00549 + pmet_r_0962 -> ATP + pyruvate in the cytoplasm. pyruvate kinase (No1), encoded by CDC19 [YAL038W].
- ATP + bicarbonate + pyruvate -> pmet_r_0958 in the cytoplasm. pyruvate carboxylase (arm), encoded by PYC2 [YBR218C] or PYC1 [YGL062W].
- 4.6296e-06 holo_prot_P32327 + pmet_r_0958 -> ADP + H+ + oxaloacetate + phosphate in the cytoplasm. pyruvate carboxylase (No1), encoded by PYC2 [YBR218C].
- L-glutamate + oxaloacetate + 4.8393e-07 holo_prot_P23542 -> 2-oxoglutarate + L-aspartate in the cytoplasm. aspartate transaminase (reversible) (No1), encoded by AAT2 [YLR027C].
- 2-oxoglutarate + L-aspartate + 8.6266e-07 holo_prot_P23542 -> L-glutamate + oxaloacetate in the cytoplasm. aspartate transaminase (No1), encoded by AAT2 [YLR027C].
- 3-phospho-hydroxypyruvate + L-glutamate + 0.00011156 holo_prot_P33330 -> 2-oxoglutarate + 3-phospho-serine in the cytoplasm. phosphoserine transaminase (No1), encoded by SER1 [YOR184W].
- 2-oxoglutarate + erythro-4-hydroxy-L-glutamic acid + 8.6266e-07 holo_prot_P23542 -> 4-hydroxy-2-oxoglutarate + L-glutamate in the cytoplasm. L-erythro-4-hydroxyglutamate:2-oxoglutarate aminotransferase (No1), encoded by AAT2 [YLR027C].
- 2-oxoglutarate + carbon dioxide + NADPH + 3.858e-06 holo_prot_P41939 -> isocitrate + NADP(+) in the cytoplasm. isocitrate dehydrogenase (NADP) (reversible) (No1), encoded by IDP2 [YLR174W].
- isocitrate + NADP(+) + 4.7646e-06 holo_prot_P41939 -> 2-oxoglutarate + carbon dioxide + NADPH in the cytoplasm. isocitrate dehydrogenase (NADP) (No1), encoded by IDP2 [YLR174W].
- isocitrate + 2.1044e-05 holo_prot_P28240 -> glyoxylate + succinate in the cytoplasm. isocitrate lyase (No1), encoded by ICL1 [YER065C].
- glyoxylate + L-alanine + 2.1204e-06 holo_prot_P43567 -> L-glycine + pyruvate in the cytoplasm. alanine glyoxylate aminotransferase (No1), encoded by AGX1 [YFL030W].
- 5,10-methylenetetrahydrofolate + H2O + L-glycine + 1.7581e-05 holo_prot_P37291 -> L-serine + THF in the cytoplasm. glycine hydroxymethyltransferase (reversible) (No1), encoded by SHM2 [YLR058C].
- L-serine + THF + 1.8519e-05 holo_prot_P37291 -> 5,10-methylenetetrahydrofolate + H2O + L-glycine in the cytoplasm. glycine hydroxymethyltransferase (No1), encoded by SHM2 [YLR058C].
- 5,10-methylenetetrahydrofolate + 2 H+ + NADPH -> pmet_r_0080 in the cytoplasm. 5,10-methylenetetrahydrofolate reductase (NADPH) (arm), encoded by MET13 [YGL125W] or MET12 [YPL023C].
- 1.7361e-06 holo_prot_P53128 + pmet_r_0080 -> 5-methyltetrahydrofolate + NADP(+) in the cytoplasm. 5,10-methylenetetrahydrofolate reductase (NADPH) (No1), encoded by MET13 [YGL125W].
- D-glucose 6-phosphate + NADP(+) + 4.3897e-07 holo_prot_P11412 -> 6-O-phosphono-D-glucono-1,5-lactone + H+ + NADPH in the cytoplasm. glucose 6-phosphate dehydrogenase (No1), encoded by ZWF1 [YNL241C].
- 6-O-phosphono-D-glucono-1,5-lactone + H2O -> pmet_r_0091 in the cytoplasm. 6-phosphogluconolactonase (arm), encoded by SOL4 [YGR248W] or SOL3 [YHR163W].
- 2.7778e-05 holo_prot_P53315 + pmet_r_0091 -> 6-phospho-D-gluconate + H+ in the cytoplasm. 6-phosphogluconolactonase (No1), encoded by SOL4 [YGR248W].
- 6-phospho-D-gluconate + NADP(+) -> pmet_r_0889 in the cytoplasm. phosphogluconate dehydrogenase (arm), encoded by GND2 [YGR256W] or GND1 [YHR183W].
- 7.6313e-06 holo_prot_P53319 + pmet_r_0889 -> carbon dioxide + D-ribulose 5-phosphate + NADPH in the cytoplasm. phosphogluconate dehydrogenase (No1), encoded by GND2 [YGR256W].
- D-ribulose 5-phosphate + 2.8935e-05 holo_prot_Q12189 -> ribose-5-phosphate in the cytoplasm. ribose-5-phosphate isomerase (No1), encoded by RKI1 [YOR095C].
- ATP + ribose-5-phosphate -> pmet_r_0916 in the cytoplasm. phosphoribosylpyrophosphate synthetase (arm), encoded by (PRS1 [YKL181W] and PRS2 [YER099C]) or (PRS1 [YKL181W] and PRS3 [YHL011C]) or (PRS1 [YKL181W] and PRS4 [YBL068W]) or (PRS2 [YER099C] and PRS5 [YOL061W]) or (PRS4 [YBL068W] and PRS5 [YOL061W]).
- 0.00042088 holo_prot_P32895 + 0.00042088 holo_prot_P38620 + pmet_r_0916 -> AMP + H+ + PRPP in the cytoplasm. phosphoribosylpyrophosphate synthetase (No1), encoded by PRS1 [YKL181W] and PRS2 [YER099C].
- 0.00042088 holo_prot_P32895 + 0.00042088 holo_prot_P38689 + pmet_r_0916 -> AMP + H+ + PRPP in the cytoplasm. phosphoribosylpyrophosphate synthetase (No2), encoded by PRS1 [YKL181W] and PRS3 [YHL011C].
- 0.00042088 holo_prot_P32895 + 0.00042088 holo_prot_P38063 + pmet_r_0916 -> AMP + H+ + PRPP in the cytoplasm. phosphoribosylpyrophosphate synthetase (No3), encoded by PRS1 [YKL181W] and PRS4 [YBL068W].
- 0.00042088 holo_prot_P38620 + 0.00042088 holo_prot_Q12265 + pmet_r_0916 -> AMP + H+ + PRPP in the cytoplasm. phosphoribosylpyrophosphate synthetase (No4), encoded by PRS2 [YER099C] and PRS5 [YOL061W].
- 0.00042088 holo_prot_P38063 + 0.00042088 holo_prot_Q12265 + pmet_r_0916 -> AMP + H+ + PRPP in the cytoplasm. phosphoribosylpyrophosphate synthetase (No5), encoded by PRS4 [YBL068W] and PRS5 [YOL061W].
- D-xylulose 5-phosphate + ribose-5-phosphate -> pmet_r_1049 in the cytoplasm. transketolase 1 (arm), encoded by TKL2 [YBR117C] or TKL1 [YPR074C].